A KEGG organism pathway
Organism: Flavisolibacter tropicus (Prokaryotes > Bacteria > Bacteroidota > Flavisolibacter)
Genes are placed on KEGG's reference pathway by orthology. The organism may not use every step.

## Reaction sequence 1
(1) L-Methionine => S-Adenosyl-L-methionine. Orthophosphate + Diphosphate + S-Adenosyl-L-methionine <=> ATP + L-Methionine + H2O (R00177, EC 2.5.1.6). Catalysed by S-adenosylmethionine synthetase: SY85_01810.
(2) S-Adenosyl-L-methionine => S-Adenosyl-L-homocysteine. S-Adenosyl-L-methionine + DNA cytosine <=> S-Adenosyl-L-homocysteine + 5-Methylcytosine in DNA (R04858, EC 2.1.1.37). Catalysed by DNA (cytosine-5)-methyltransferase 1: SY85_14320.
(3) S-Adenosyl-L-homocysteine => L-Homocysteine. S-Adenosyl-L-homocysteine + H2O <=> Adenosine + L-Homocysteine (R00192, EC 3.13.2.1). Catalysed by adenosylhomocysteinase: SY85_24170.
(4) L-Serine + L-Homocysteine => L-Cystathionine. L-Serine + L-Homocysteine <=> L-Cystathionine + H2O (R01290, EC 4.2.1.22). Catalysed by cystathionine beta-synthase: SY85_04420.

## Reaction sequence 2 (genes listed for only part of it)
(1) Tetrahydrofolate <=> 5,10-Methylenetetrahydrofolate. 5,10-Methylenetetrahydrofolate + Glycine + H2O <=> Tetrahydrofolate + L-Serine (R00945, EC 2.1.2.1). Catalysed by glycine hydroxymethyltransferase: glyA (SY85_08155).
(2) 5,10-Methylenetetrahydrofolate <=> 5,10-Methenyltetrahydrofolate. 5,10-Methylenetetrahydrofolate + NADP+ <=> 5,10-Methenyltetrahydrofolate + NADPH (R01220, EC 1.5.1.5). Catalysed by methylenetetrahydrofolate dehydrogenase (NADP+) / methenyltetrahydrofolate cyclohydrolase: SY85_21205.
(3) 5,10-Methenyltetrahydrofolate <=> 10-Formyltetrahydrofolate. 5,10-Methenyltetrahydrofolate + H2O <=> 10-Formyltetrahydrofolate + H+ (R01655, EC 3.5.4.9). Catalysed by methylenetetrahydrofolate dehydrogenase (NADP+) / methenyltetrahydrofolate cyclohydrolase: SY85_21205.
(4) 10-Formyltetrahydrofolate <=> Tetrahydrofolate. Reaction R00943. No gene is listed for this step.

## Further reactions
- L-Cystathionine => L-Cysteine. L-Cystathionine + H2O <=> L-Cysteine + Ammonia + 2-Oxobutanoate (R01001, EC 4.4.1.1). Catalysed by cystathionine gamma-lyase: SY85_12405.
- 5-Methyltetrahydrofolate <=> Tetrahydrofolate. 5-Methyltetrahydrofolate + L-Homocysteine <=> Tetrahydrofolate + L-Methionine (R00946, EC 2.1.1.13). Catalysed by 5-methyltetrahydrofolate--homocysteine methyltransferase: SY85_13240.
- Tetrahydrofolate <=> 5,10-Methylenetetrahydrofolate. [Protein]-S8-aminomethyldihydrolipoyllysine + Tetrahydrofolate <=> Dihydrolipoylprotein + 5,10-Methylenetetrahydrofolate + Ammonia (R04125, EC 2.1.2.10). Catalysed by glycine cleavage system T protein (aminomethyltransferase): SY85_15675.
- 5,10-Methylenetetrahydrofolate <=> Dihydrofolate. dUMP + 5,10-Methylenetetrahydrofolate <=> Dihydrofolate + dTMP (R02101, EC 2.1.1.45). Catalysed by thymidylate synthase: SY85_06040.
- Dihydrofolate <=> Tetrahydrofolate. Tetrahydrofolate + NAD+ <=> Dihydrofolate + NADH + H+ (R00936, EC 1.5.1.3). Catalysed by dihydrofolate reductase: SY85_06035.
- Dihydrofolate <=> Tetrahydrofolate. Tetrahydrofolate + NADP+ <=> Dihydrofolate + NADPH + H+ (R00939, EC 1.5.1.3). Catalysed by dihydrofolate reductase: SY85_06035.
- 5,10-Methylenetetrahydrofolate => 5-Methyltetrahydrofolate. 5-Methyltetrahydrofolate + NAD+ <=> 5,10-Methylenetetrahydrofolate + NADH + H+ (R07168, EC 1.5.1.54). Catalysed by methylenetetrahydrofolate reductase (NADH): SY85_12495.
- 5,10-Methenyltetrahydrofolate => Folinic acid. Folinic acid <=> 5,10-Methenyltetrahydrofolate + H2O (R02300, EC 2.1.2.10). Catalysed by glycine cleavage system T protein (aminomethyltransferase): SY85_15675.
- Folinic acid => 5,10-Methenyltetrahydrofolate. ATP + Folinic acid + H+ <=> ADP + Orthophosphate + 5,10-Methenyltetrahydrofolate (R02301, EC 6.3.3.2). Catalysed by 5-formyltetrahydrofolate cyclo-ligase: SY85_01210.
- 5,10-Methenyltetrahydrofolate => Tetrahydrofolate. 5'-Phosphoribosylglycinamide + 5,10-Methenyltetrahydrofolate + H2O <=> 5'-Phosphoribosyl-N-formylglycinamide + Tetrahydrofolate (R04326, EC 2.1.2.2). Catalysed by phosphoribosylglycinamide formyltransferase 1: SY85_16805.
- 10-Formyltetrahydrofolate <=> Tetrahydrofolate. 10-Formyltetrahydrofolate + 5'-Phosphoribosylglycinamide <=> Tetrahydrofolate + 5'-Phosphoribosyl-N-formylglycinamide (R04325, EC 2.1.2.2). Catalysed by phosphoribosylglycinamide formyltransferase 1: SY85_16805.
- 10-Formyltetrahydrofolate <=> Tetrahydrofolate. 10-Formyltetrahydrofolate + 1-(5'-Phosphoribosyl)-5-amino-4-imidazolecarboxamide <=> Tetrahydrofolate + 1-(5'-Phosphoribosyl)-5-formamido-4-imidazolecarboxamide (R04560, EC 2.1.2.3). Catalysed by phosphoribosylaminoimidazolecarboxamide formyltransferase / IMP cyclohydrolase: SY85_17655.
- Folate => Tetrahydrofolate. Tetrahydrofolate + 2 NAD+ <=> Folate + 2 NADH + 2 H+ (R00937, EC 1.5.1.3). Catalysed by dihydrofolate reductase: SY85_06035.
- Folate => Tetrahydrofolate. Tetrahydrofolate + 2 NADP+ <=> Folate + 2 NADPH + 2 H+ (R00940, EC 1.5.1.3). Catalysed by dihydrofolate reductase: SY85_06035.
- Folate <=> Dihydrofolate. Dihydrofolate + NAD+ <=> Folate + NADH + H+ (R02235, EC 1.5.1.3). Catalysed by dihydrofolate reductase: SY85_06035.
- Folate <=> Dihydrofolate. Dihydrofolate + NADP+ <=> Folate + NADPH + H+ (R02236, EC 1.5.1.3). Catalysed by dihydrofolate reductase: SY85_06035.

## Other genes on the map
- SY85_06905: glycine dehydrogenase [K00281; EC 1.4.4.2]
- SY85_04705: hypothetical protein [K00382; EC 1.8.1.4]
- SY85_18735: glycine cleavage system protein H [K02437]

This pathway is One carbon pool by folate - Flavisolibacter tropicus.
KEGG pathway fla00670
Class: Metabolism > Metabolism of cofactors and vitamins

## Modules complete in this genome
- Methionine degradation (M00035)
- Cysteine biosynthesis, homocysteine + serine => cysteine (M00338)
- Glycine cleavage system (M00621)
